One subsystem of 28119.4 (emmamglass/ProbioticsAndWomensHealth), a genome-scale metabolic model of Bacteroides zoogleoformans: 8 reactions and 15 genes.
The model file names no subsystems; reactions are grouped by the subsystem or pathway that their identifiers have in BiGG, VMH, KEGG or MetaCyc, so a group may be only a fragment of its pathway.
The model names genes by KEGG entries, such as bzg:C4H11_13020. These are probably homologs, not this organism's own genes.

reaction | equation | compartment | EC | gene rule | PMID
1-Deoxy-D-Xylulose-5-Phosphate Synthase | Glyceraldehyde3-phosphate + Pyruvate + H+ => 1-deoxy-D-xylulose5-phosphate + CO2 | cytosol | 2.2.1.7 | bzg:C4H11_13020 | -
Hydroxymethylpyrimidine Kinase (Phosphorylating) | Toxopyrimidine + ATP <=> ADP + H+ + 4-Amino-5-phosphomethyl-2-methylpyrimidine | cytosol | 2.7.1.49 | peo:AS203_08770 or pdn:HMPREF9137_0302 or pro:HMPREF0669_01622 or bzg:C4H11_01715 or pmz:HMPREF0659_A6270 | -
Hydroxymethylpyrimidine Phosphokinase | 4-Amino-5-phosphomethyl-2-methylpyrimidine + ATP <=> 4-Amino-2-methyl-5-diphosphomethylpyrimidine + ADP | cytosol | 2.7.4.7 | peo:AS203_08770 or pdn:HMPREF9137_0302 or pro:HMPREF0669_01622 or bzg:C4H11_01715 or pmz:HMPREF0659_A6270 | -
Tmp-Ppase | 4-Methyl-5--2-phosphoethyl-thiazole + H+ + 4-Amino-2-methyl-5-diphosphomethylpyrimidine <=> PPi + Thiamine phosphate | cytosol | 2.5.1.3 | bzg:C4H11_01720 or bzg:C4H11_04355 or bzg:C4H11_01745 | -
Rxnqt-4191.D | Thiamine phosphate + H2O => Thiamin + Phosphate + H+ | cytosol | 3.1.3.-, 3.1.3.100, 3.1.3.2 | bzg:C4H11_07310 or llm:llmg_1854 or bzg:C4H11_09945 or psuu:Psuf_007680 | -
Thiamine Pyrophosphokinase | ATP + Thiamin <=> AMP + TPP + H+ | cytosol | 2.7.6.2 | bzg:C4H11_07695 | -
Thiamin Diphosphate Phosphohydrolase | H2O + TPP <=> Phosphate + H+ + Thiamine phosphate | cytosol | 3.6.1.15 | bzg:C4H11_09945 or psuu:Psuf_007680 | -
ATP:thiamin-phosphate phosphotransferase | ATP + Thiamine phosphate => ADP + TPP | cytosol | 2.7.4.16 | bzg:C4H11_13750 | -

Subsystem: Thiamine metabolism